secondary metabolism > isoprenoids > tocopherol biosynthesis > hydroxyphenylpyruvate dioxygenase;amino acid metabolism > degradation > aromatic aa > tyrosine
Chlamydomonas reinhardtii, MapMan bin assignment (MapMan 3, JGI v5.5)

Parent bin: secondary metabolism > isoprenoids > tocopherol biosynthesis > hydroxyphenylpyruvate dioxygenase;amino acid metabolism > degradation > aromatic aa

Genes assigned to this bin (2):
- CHLRE_09g398993v5 (uncharacterized protein)
- CHLRE_09g399030v5 (uncharacterized protein)
